A KEGG organism pathway
Organism: Microcella daejeonensis (Prokaryotes > Bacteria > Actinomycetota > Microcella)
The steps and any description are KEGG's general ones. This genome's genes are matched to them by orthology.

Reactions
5-Aminopentanoate <=> 5-Oxopentanoate. 5-Aminopentanoate + 2-Oxoglutarate <=> 5-Oxopentanoate + L-Glutamate (R02274, EC 2.6.1.48). Catalysed by 4-aminobutyrate aminotransferase / (S)-3-amino-2-methylpropionate transaminase / 5-aminovalerate transaminase: gabT (OVN18_09425).
5-Oxopentanoate <=> Glutarate. 5-Oxopentanoate + NAD+ + H2O <=> Glutarate + NADH + H+ (R02401, EC 1.2.1.20). Catalysed by succinate-semialdehyde dehydrogenase / glutarate-semialdehyde dehydrogenase: OVN18_05005, OVN18_09430, OVN18_12845.
Glutaryl-CoA => Crotonoyl-CoA. Glutaryl-CoA + Electron-transferring flavoprotein <=> Crotonoyl-CoA + Reduced electron-transferring flavoprotein + CO2 (R02488, EC 1.3.8.6). Catalysed by glutaryl-CoA dehydrogenase: OVN18_02250.
Crotonoyl-CoA => (S)-3-Hydroxybutanoyl-CoA. (S)-3-Hydroxybutanoyl-CoA <=> Crotonoyl-CoA + H2O (R03026, EC 4.2.1.17). Catalysed by enoyl-CoA hydratase: OVN18_06085.
Acetoacetyl-CoA => Acetyl-CoA. 2 Acetyl-CoA <=> CoA + Acetoacetyl-CoA (R00238, EC 2.3.1.9). Catalysed by acetyl-CoA C-acetyltransferase: OVN18_10535.
Enzyme N6-(dihydrolipoyl)lysine => Enzyme N6-(lipoyl)lysine. Enzyme N6-(dihydrolipoyl)lysine + NAD+ <=> Enzyme N6-(lipoyl)lysine + NADH + H+ (R07618, EC 1.8.1.4). Catalysed by dihydrolipoyl dehydrogenase: lpdA (OVN18_11360).
4-Trimethylammoniobutanal => 4-Trimethylammoniobutanoate. 4-Trimethylammoniobutanal + NAD+ + H2O <=> 4-Trimethylammoniobutanoate + NADH + H+ (R03283, EC 1.2.1.3). Catalysed by aldehyde dehydrogenase (NAD+): OVN18_10910.

This pathway is Lysine degradation - Microcella daejeonensis.
KEGG pathway mdb00310
Class: Metabolism > Amino acid metabolism
